# Glyoxylate and dicarboxylate metabolism - Candidatus Nucleicultrix amoebiphila
KEGG pathway naf00630
Organism: Candidatus Nucleicultrix amoebiphila (Prokaryotes > Bacteria > Alphaproteobacteria > Nucleicultrix)
Projected from a reference pathway through KEGG orthologs, so not all of it need apply to this organism.
Class: Metabolism > Carbohydrate metabolism

[Glyoxylate cycle (module M00012, partly present)]
Step 1: Acetyl-CoA + Oxaloacetate <=> Citrate. Citrate + CoA <=> Acetyl-CoA + H2O + Oxaloacetate (R00351, EC 2.3.3.1). Catalysed by citrate synthase: gltA (GQ61_00660).
Step 2: Citrate <=> cis-Aconitate. Citrate <=> cis-Aconitate + H2O (R01325, EC 4.2.1.3). Catalysed by aconitate hydratase: GQ61_00680.
Step 3: cis-Aconitate <=> Isocitrate. Isocitrate <=> cis-Aconitate + H2O (R01900, EC 4.2.1.3). Catalysed by aconitate hydratase: GQ61_00680.
Step 4: Isocitrate => Glyoxylate. Reaction R00479. No gene is listed for this step.
Step 5: Acetyl-CoA + Glyoxylate => (S)-Malate. Reaction R00472 or R00473 then R10612. No gene is listed for this step.
Step 6: (S)-Malate <=> Oxaloacetate. (S)-Malate + NAD+ <=> Oxaloacetate + NADH + H+ (R00342, EC 1.1.1.37). Catalysed by malate dehydrogenase: GQ61_00445.

[Further reactions]
Acetyl-CoA => Acetoacetyl-CoA. 2 Acetyl-CoA <=> CoA + Acetoacetyl-CoA (R00238, EC 2.3.1.9). Catalysed by acetyl-CoA C-acetyltransferase: GQ61_05420.
Acetoacetyl-CoA => (R)-3-Hydroxybutanoyl-CoA. (R)-3-Hydroxybutanoyl-CoA + NADP+ <=> Acetoacetyl-CoA + NADPH + H+ (R01977, EC 1.1.1.36). Catalysed by acetoacetyl-CoA reductase: GQ61_01265.
Glycine => L-Serine. 5,10-Methylenetetrahydrofolate + Glycine + H2O <=> Tetrahydrofolate + L-Serine (R00945, EC 2.1.2.1). Catalysed by glycine hydroxymethyltransferase: glyA (GQ61_00055).
Glycine => Ammonia. Glycine + Tetrahydrofolate + NAD+ <=> 5,10-Methylenetetrahydrofolate + Ammonia + CO2 + NADH + H+ (R01221, EC 1.4.1.27). Catalysed by dihydrolipoyl dehydrogenase: GQ61_00470, GQ61_08875.
L-Glutamate => L-threo-3-Methylaspartate. L-threo-3-Methylaspartate <=> L-Glutamate (R00262, EC 5.4.99.1). Catalysed by methylaspartate mutase epsilon subunit: GQ61_08180.
Formate <=> CO2. Formate + NAD+ <=> H+ + CO2 + NADH (R00519, EC 1.17.1.9). Catalysed by formate dehydrogenase: GQ61_04680.
L-Glutamate => L-Glutamine. ATP + L-Glutamate + Ammonia <=> ADP + Orthophosphate + L-Glutamine (R00253, EC 6.3.1.2). Catalysed by glutamine synthetase: glnA (GQ61_04930).
Acetate => Acetyl-CoA. ATP + Acetate + CoA <=> AMP + Diphosphate + Acetyl-CoA (R00235, EC 6.2.1.1). Catalysed by acetyl-CoA synthetase: GQ61_01130.
